Protein biosynthesis > cytosolic ribosome > small subunit (SSU) > SSU processome > NOC4 assembly factor
Chondrus crispus, MapMan bin assignment (Mercator4 X4, Ensembl Plants 39)

Identifier: 17.1.2.2.19
Parent bin: Protein biosynthesis > cytosolic ribosome > small subunit (SSU) > SSU processome

Genes assigned to this bin (1):
- CHC_T00007318001 (hypothetical protein)
